Organism: Bordetella avium 197N. Proteins placed by automatic annotation (unreviewed entries).

Other members. Genes: BAV1833 (Q2L0S3)

Pathway: protein lipoylation via exogenous pathway (protein modification) in Bordetella avium 197N.
